Photosynthesis > photophosphorylation > photosystem I > LHC-I complex > component LHCa3
Oryza sativa Japonica Group, MapMan bin assignment (MapMan store resource 541)

Identifier: 1.1.4.1.3
Parent bin: Photosynthesis > photophosphorylation > photosystem I > LHC-I complex

Genes assigned to this bin (1):
- LOC4328623 (chlorophyll a-b binding protein 8, chloroplastic)
